MapMan bin: RNA biosynthesis > organelle machinery > RNA polymerase activities > nuclear-encoded organellar RNA polymerase (NEP)
Species: Carica papaya
Database: MapMan bin assignment (PLAZA 5.0)
Identifier: 15.6.1.1
Parent bin: RNA biosynthesis > organelle machinery > RNA polymerase activities

Genes assigned to this bin (3):
- Cpa.g.sc14.252
- Cpa.g.c32259
- Cpa.g.sc46.194
